Galactose metabolism in Thermosulfurimonas dismutans

Class: Carbohydrate metabolism. Proteins placed by automatic annotation (unreviewed entries).

Member: UDP-glucose 4-epimerase (EC 5.1.3.2). Genes: TDIS_1730 (A0A179D3M0)
  UDP-alpha-D-glucose = UDP-alpha-D-galactose [RHEA:22168]
